IMP biosynthesis via salvage pathway in Catenisphaera adipataccumulans

Class: Purine metabolism. Proteins placed by automatic annotation (unreviewed entries).

Sub-pathway: IMP from hypoxanthine
Step 1 of 1: hypoxanthine phosphoribosyltransferase (EC 2.4.2.8). Genes: HNQ47_001414 (A0A7W8CZU8)
  GMP + diphosphate = guanine + 5-phospho-alpha-D-ribose 1-diphosphate [RHEA:25424]
  IMP + diphosphate = hypoxanthine + 5-phospho-alpha-D-ribose 1-diphosphate [RHEA:17973]
